Triacylglycerol biosynthesis in Sphingopyxis flava

Class: Glycerolipid metabolism. Proteins placed by automatic annotation (unreviewed entries).

Member: diacylglycerol O-acyltransferase (EC 2.3.1.20). Genes: SAMN06295937_101853 (A0A1T5E2Y1), SAMN06295937_102250 (A0A1T5EK33)
  an acyl-CoA + a 1,2-diacyl-sn-glycerol = a triacyl-sn-glycerol + CoA [RHEA:10868]
